# Polycomb repressive complex - Emys orbicularis (European pond turtle)
KEGG pathway eob03083
Organism: Emys orbicularis (European pond turtle) (Eukaryotes > Animals > Reptiles > Testudines)
Projected from a reference pathway through KEGG orthologs, so not all of it need apply to this organism.
Only part of this genome's gene assignments is listed here.
Class: Genetic Information Processing > Chromosome

## Genes
- SKP1 (135882135): S-phase kinase-associated protein 1 [K03094]
- CSNK2B (135887823): casein kinase II subunit beta [K03115]
- MAX (135877559): Max protein [K04453]
- CREBBP (135884684): E1A/CREB-binding protein [K04498; EC 2.3.1.48]
- EP300 (135890049): E1A/CREB-binding protein [K04498; EC 2.3.1.48]
- TFDP1 (135880361): transcription factor Dp-1 [K04683]
- HDAC2 (135876732): histone deacetylase 1/2 [K06067; EC 3.5.1.98]
- HDAC1 (135893836): histone deacetylase 1/2 [K06067; EC 3.5.1.98]
- UBE2D3 (135879514): ubiquitin-conjugating enzyme E2 D [K06689; EC 2.3.2.23]
- UBE2D1 (135881062): ubiquitin-conjugating enzyme E2 D [K06689; EC 2.3.2.23]
- UBE2D2 (135882054): ubiquitin-conjugating enzyme E2 D [K06689; EC 2.3.2.23]
- YY1 (135877623): transcription factor YY [K09201]
- RNF2 (135882857): E3 ubiquitin-protein ligase RNF1/2 [K10695; EC 2.3.2.27]
- RING1 (135887749): E3 ubiquitin-protein ligase RNF1/2 [K10695; EC 2.3.2.27]
- RBBP4 (135893700): histone-binding protein RBBP4 [K10752]
- EZH2 (135873502): [histone H3]-lysine27 N-trimethyltransferase EZH2 [K11430; EC 2.1.1.356]
- CBX7 (135876382): chromobox protein 7 [K11454]
- EED (135884411): polycomb protein EED [K11462]
- YAF2 (135885666): YY1-associated factor 2 [K11468]
- PCGF6 (135881339): polycomb group RING finger protein 6 [K11470]
- ASXL3 (135874758): additional sex combs-like protein [K11471]
- MTF2 (135882230): metal regulatory transcription factor 2 [K11485]
- PCGF5 (135880973): polycomb group RING finger protein 5 [K11489]
- RBBP7 (135882108): histone-binding protein RBBP7 [K11659]
- USP7 (135885155): ubiquitin carboxyl-terminal hydrolase 7 [K11838; EC 3.4.19.12]
- TEX10 (135874131): pre-rRNA-processing protein IPI1 [K14827]
- WDR5 (135891124): COMPASS component SWD3 [K14963]
- EZH1 (135894413): [histone H3]-lysine27 N-trimethyltransferase EZH1 [K17451; EC 2.1.1.356]
- AUTS2 (135890942): autism susceptibility gene 2 protein [K23214]
- 135881091: ligand-dependent corepressor [K26260]
